Organism: Solanum lycopersicum
Source: MapMan bin assignment (PLAZA 5.0)

Plastidial SUF system (16):
- ABCI6 (ABC transporter I family member 6, chloroplastic)
- LOC101245296 (nifU-like protein 2, chloroplastic)
- LOC101245648 (sufE-like protein 2, chloroplastic)
- LOC101246910 (quinolinate synthase, chloroplastic)
- LOC101247026 (nifU-like protein 3, chloroplastic)
- LOC101247293 (fe-S cluster assembly factor HCF101)
- LOC101250891 (cysteine desulfurase 1, chloroplastic)
- LOC101252630 (putative transferase At1g60990, chloroplastic)
- LOC101252988 (iron-sulfur assembly protein IscA, chloroplastic)
- LOC101254666
- LOC101255454
- LOC101263959 (protein BOLA2)
- LOC101268264 (protein BOLA4, chloroplastic/mitochondrial)
- Solyc01g079220.4
- Solyc08g007010.4
- Solyc12g015910.1

Mitochondrial ISC system (18):
- LOC101245903 (nifU-like protein 4, mitochondrial)
- LOC101252070
- Solyc09g009460.4
- Solyc01g102490.3
- LOC101246790 (uncharacterized LOC101246790)
- LOC101267077 (iron-sulfur assembly protein IscA-like 1, mitochondrial)
- LOC101253174 (uncharacterized LOC101253174)
- Solyc02g091900.4
- Solyc07g007450.3
- LOC101244620 (heat shock 70 kDa protein, mitochondrial)
- LOC101267273 (heat shock 70 kDa protein, mitochondrial)
- LOC101258869 (iron-sulfur protein required for NADH dehydrogenase, mitochondrial)
- LOC101265146 (frataxin, mitochondrial)
- LOC101265666 (uncharacterized LOC101265666)
- ABCB25 (ABC transporter B family member 25)
- LOC101261847 (iron-sulfur cluster co-chaperone protein HscB homolog)
- LOC101263280 (FAD-linked sulfhydryl oxidase ERV1)
- LOC101265463 (putative transferase At4g12130, mitochondrial)

Cytosolic CIA system (11):
LOC101244212, LOC101246585, LOC101249537, LOC101253469, LOC101259141, LOC101259472, LOC101262559, LOC101267335, Solyc03g034050.3, Solyc06g083060.4, Solyc09g009410.3

Plastid-to-cytosol transfer (1):
- LOC101244055 (CDGSH iron-sulfur domain-containing protein)

MapMan bin: Coenzyme metabolism > iron-sulfur cluster assembly machinery
Identifier: 7.11
Parent bin: Coenzyme metabolism
Child terms with annotated genes: Coenzyme metabolism > iron-sulfur cluster assembly machinery > plastidial SUF system (16); Coenzyme metabolism > iron-sulfur cluster assembly machinery > mitochondrial ISC system (18); Coenzyme metabolism > iron-sulfur cluster assembly machinery > cytosolic CIA system (11); Coenzyme metabolism > iron-sulfur cluster assembly machinery > plastid-to-cytosol iron-sulfur cluster transfer (1)
